Pyridoxal 5'-phosphate salvage in Dickeya poaceiphila

Class: Cofactor metabolism. Proteins placed by automatic annotation (unreviewed entries).

Sub-pathway: pyridoxal 5'-phosphate from pyridoxal
Step 1 of 1: pyridoxal kinase (EC 2.7.1.35). Genes: pdxY (Dpoa569_0001616, A0A5B8I7B7)
  pyridoxal + ATP = pyridoxal 5'-phosphate + ADP + H(+) [RHEA:10224]

Sub-pathway: pyridoxal 5'-phosphate from pyridoxine 5'-phosphate
Step 1 of 1: pyridoxal 5'-phosphate synthase (EC 1.4.3.5). Genes: pdxH (Dpoa569_0001614, A0A5B8IBQ2)
  pyridoxine 5'-phosphate + O2 = pyridoxal 5'-phosphate + H2O2 [RHEA:15149]
  pyridoxamine 5'-phosphate + O2 + H2O = pyridoxal 5'-phosphate + H2O2 + NH4(+) [RHEA:15817]
